CDP-diacylglycerol biosynthesis in Zhongshania aliphaticivorans

Class: Phospholipid metabolism. Proteins placed by automatic annotation (unreviewed entries).

Sub-pathway: CDP-diacylglycerol from sn-glycerol 3-phosphate
Step 1 of 3: glycerol-3-phosphate 1-O-acyltransferase (EC 2.3.1.15). Genes: plsB_1 (IHBHHGIJ_00659, A0A5S9N0X8), plsB_2 (IHBHHGIJ_03157, A0A5S9PY36)
  sn-glycerol 3-phosphate + an acyl-CoA = a 1-acyl-sn-glycero-3-phosphate + CoA [RHEA:15325]
Step 2 of 3: 1-acylglycerol-3-phosphate O-acyltransferase (EC 2.3.1.51). Genes: serB1 (IHBHHGIJ_02337, A0A5S9PY40)
  a 1-acyl-sn-glycero-3-phosphate + an acyl-CoA = a 1,2-diacyl-sn-glycero-3-phosphate + CoA [RHEA:19709]
Step 3 of 3: phosphatidate cytidylyltransferase (EC 2.7.7.41). Genes: cdsA (IHBHHGIJ_01060, A0A5S9N912)
  a 1,2-diacyl-sn-glycero-3-phosphate + CTP + H(+) = a CDP-1,2-diacyl-sn-glycerol + diphosphate [RHEA:16229]
